Organism: Mycobacterium kumamotonense. Proteins placed by automatic annotation (unreviewed entries).

Sub-pathway: 4-amino-2-methyl-5-diphosphomethylpyrimidine from 5-amino-1-(5-phospho-D-ribosyl)imidazole
Step 2 of 3: hydroxymethylpyrimidine kinase (EC 2.7.1.49); phosphooxymethylpyrimidine kinase (EC 2.7.4.7). Genes: ACT18_18975 (A0A1B8SBS8)
  4-amino-5-hydroxymethyl-2-methylpyrimidine + ATP = 4-amino-2-methyl-5-(phosphooxymethyl)pyrimidine + ADP + H(+) [RHEA:23096]
  4-amino-2-methyl-5-(phosphooxymethyl)pyrimidine + ATP = 4-amino-2-methyl-5-(diphosphooxymethyl)pyrimidine + ADP [RHEA:19893]

Sub-pathway: thiamine phosphate from 4-amino-2-methyl-5-diphosphomethylpyrimidine and 4-methyl-5-(2-phosphoethyl)-thiazole
Step 1 of 1: thiamine phosphate synthase (EC 2.5.1.3). Genes: thiE (ACT18_13810, A0A1B8SET3)
  4-methyl-5-(2-phosphooxyethyl)-thiazole + 4-amino-2-methyl-5-(diphosphooxymethyl)pyrimidine + H(+) = thiamine phosphate + diphosphate [RHEA:22328]
  2-[(2R,5Z)-2-carboxy-4-methylthiazol-5(2H)-ylidene]ethyl phosphate + 4-amino-2-methyl-5-(diphosphooxymethyl)pyrimidine + 2 H(+) = thiamine phosphate + CO2 + diphosphate [RHEA:47844]
  2-(2-carboxy-4-methylthiazol-5-yl)ethyl phosphate + 4-amino-2-methyl-5-(diphosphooxymethyl)pyrimidine + 2 H(+) = thiamine phosphate + CO2 + diphosphate [RHEA:47848]

Sub-pathway: thiamine diphosphate from thiamine phosphate
Step 1 of 1: thiamine-phosphate kinase (EC 2.7.4.16). Genes: thiL (ACT18_17950, A0A1B8SCK3)
  thiamine phosphate + ATP = thiamine diphosphate + ADP [RHEA:15913]

Not placed at a step:
Member: glycine oxidase (EC 1.4.3.19). Genes: ACT18_13815 (A0A1B8SEU2)
  glycine + O2 + H2O = glyoxylate + H2O2 + NH4(+) [RHEA:11532]
Member: phosphomethylpyrimidine synthase (EC 4.1.99.17). Genes: thiC (ACT18_18980, A0A1B8SBP1)
  5-amino-1-(5-phospho-beta-D-ribosyl)imidazole + S-adenosyl-L-methionine = 4-amino-2-methyl-5-(phosphooxymethyl)pyrimidine + CO + 5'-deoxyadenosine + formate + L-methionine + 3 H(+) [RHEA:24840]
Member: thiazole synthase (EC 2.8.1.10). Genes: thiG (ACT18_13825, A0A1B8SEW4)
  [ThiS sulfur-carrier protein]-C-terminal-Gly-aminoethanethioate + 2-iminoacetate + 1-deoxy-D-xylulose 5-phosphate = [ThiS sulfur-carrier protein]-C-terminal Gly-Gly + 2-[(2R,5Z)-2-carboxy-4-methylthiazol-5(2H)-ylidene]ethyl phosphate + 2 H2O + H(+) [RHEA:26297]
Member: aminopyrimidine aminohydrolase (EC 3.5.99.2). Genes: ACT18_18250 (A0A1B8SCB8)
  4-amino-5-aminomethyl-2-methylpyrimidine + H2O = 4-amino-5-hydroxymethyl-2-methylpyrimidine + NH4(+) [RHEA:31799]
  thiamine + H2O = 5-(2-hydroxyethyl)-4-methylthiazole + 4-amino-5-hydroxymethyl-2-methylpyrimidine + H(+) [RHEA:17509]

Pathway: thiamine diphosphate biosynthesis (cofactor biosynthesis) in Mycobacterium kumamotonense.
